EMBL GEMs Hippea maritima DSM 10411: Alanine and Aspartate Metabolism
Organism: Hippea maritima DSM 10411
4 reactions and 7 genes.
The model file names no subsystems; reactions are grouped by the subsystem or pathway that their identifiers have in BiGG, VMH, KEGG or MetaCyc, so a group may be only a fragment of its pathway.

reaction | equation | compartment | EC | gene rule | PMID
Alanine racemase | L-Alanine ⇌ D-Alanine | cytosol | 5.1.1.1 | WP_013682557.1 | -
L-aspartate oxidase | L-Aspartate + H2O + O2 → Hydrogen peroxide + Ammonium + Oxaloacetate | cytosol | 1.4.3.2 | WP_013682605.1 | -
Aspartate transaminase | 2-Oxoglutarate + L-Aspartate ⇌ L-Glutamate + Oxaloacetate | cytosol | 2.6.1.1 | WP_013682030.1 or WP_013682081.1 or WP_013682383.1 or WP_013682512.1 | -
E L-alanine-alpha-keto acid aminotransferase | L-Alanine + Oxaloacetate ⇌ L-Aspartate + Pyruvate | cytosol | 2.6.1.12 | WP_013682642.1 | -

Genes: WP_013682557.1, WP_013682605.1, WP_013682030.1, WP_013682081.1, WP_013682383.1, WP_013682512.1, WP_013682642.1